CDP-diacylglycerol biosynthesis in Bordetella avium 197N

Class: Phospholipid metabolism. Proteins placed by automatic annotation (unreviewed entries).

Sub-pathway: CDP-diacylglycerol from sn-glycerol 3-phosphate
Step 3 of 3: phosphatidate cytidylyltransferase (EC 2.7.7.41). Genes: cdsA (BAV1739, Q2L156)
  a 1,2-diacyl-sn-glycero-3-phosphate + CTP + H(+) = a CDP-1,2-diacyl-sn-glycerol + diphosphate [RHEA:16229]
